Organism: Kutzneria buriramensis. Proteins placed by automatic annotation (unreviewed entries).

Sub-pathway: chorismate from D-erythrose 4-phosphate and phosphoenolpyruvate
Step 1 of 7: 3-deoxy-7-phosphoheptulonate synthase (EC 2.5.1.54). Genes: BCF44_12458 (A0A3E0GWY4), BCF44_110348 (A0A3E0HDC1), BCF44_109118 (A0A3E0HFJ8), BCF44_105550 (A0A3E0HQM0)
  D-erythrose 4-phosphate + phosphoenolpyruvate + H2O = 7-phospho-2-dehydro-3-deoxy-D-arabino-heptonate + phosphate [RHEA:14717]
Step 2 of 7: 3-dehydroquinate synthase (EC 4.2.3.4). Genes: aroB (BCF44_108215, A0A3E0HG08)
  7-phospho-2-dehydro-3-deoxy-D-arabino-heptonate = 3-dehydroquinate + phosphate [RHEA:21968]
Step 3 of 7: 3-dehydroquinate dehydratase (EC 4.2.1.10). Genes: aroQ (BCF44_108216, A0A3E0HHB8)
  3-dehydroquinate = 3-dehydroshikimate + H2O [RHEA:21096]
Step 5 of 7: shikimate kinase (EC 2.7.1.71). Genes: aroK (BCF44_108214, A0A3E0HG87)
  shikimate + ATP = 3-phosphoshikimate + ADP + H(+) [RHEA:13121]
Step 6 of 7: 3-phosphoshikimate 1-carboxyvinyltransferase (EC 2.5.1.19). Genes: aroA (BCF44_101867, A0A3E0IB70)
  3-phosphoshikimate + phosphoenolpyruvate = 5-O-(1-carboxyvinyl)-3-phosphoshikimate + phosphate [RHEA:21256]
Step 7 of 7: chorismate synthase (EC 4.2.3.5). Genes: aroC (BCF44_108213, A0A3E0HG67)
  5-O-(1-carboxyvinyl)-3-phosphoshikimate = chorismate + phosphate [RHEA:21020]

Pathway: chorismate biosynthesis (metabolic intermediate biosynthesis) in Kutzneria buriramensis.
